Tyrosine metabolism - Faucicola osloensis
KEGG pathway mos00350
Organism: Faucicola osloensis (Prokaryotes > Bacteria > other Gammaproteobacteria > Faucicola)
The steps and any description are KEGG's general ones. This genome's genes are matched to them by orthology.
Class: Metabolism > Amino acid metabolism

## Reactions
- L-Tyrosine <=> 3-(4-Hydroxyphenyl)pyruvate. L-Tyrosine + 2-Oxoglutarate <=> 3-(4-Hydroxyphenyl)pyruvate + L-Glutamate (R00734, EC 2.6.1.57, 2.6.1.9). Catalysed by histidinol-phosphate aminotransferase: AXE82_01275, AXE82_03650; aromatic-amino-acid transaminase: AXE82_01510.
- 5-Carboxymethyl-2-hydroxymuconate <=> 5-Carboxy-2-oxohept-3-enedioate (R04379, EC 5.3.3.10). Catalysed by 5-carboxymethyl-2-hydroxymuconate isomerase: AXE82_04485.
- 3-Fumarylpyruvate => Pyruvate + Fumarate. 3-Fumarylpyruvate + H2O <=> Fumarate + Pyruvate (R01085, EC 3.7.1.20). Catalysed by fumarylpyruvate hydrolase: AXE82_07655.
- Succinate semialdehyde => Succinate. Succinate semialdehyde + NAD+ + H2O <=> Succinate + NADH + H+ (R00713, EC 1.2.1.16). Catalysed by succinate-semialdehyde dehydrogenase / glutarate-semialdehyde dehydrogenase: gabD (AXE82_10620).
- Succinate semialdehyde => Succinate. Succinate semialdehyde + NADP+ + H2O <=> Succinate + NADPH + H+ (R00714, EC 1.2.1.16, 1.2.1.79). Catalysed by succinate-semialdehyde dehydrogenase / glutarate-semialdehyde dehydrogenase: gabD.
- 3,4-Dihydroxyphenylethyleneglycol <=> 3,4-Dihydroxymandelaldehyde. 3,4-Dihydroxyphenylethyleneglycol + NAD+ <=> 3,4-Dihydroxymandelaldehyde + NADH + H+ (R04880, EC 1.1.1.1). Catalysed by S-(hydroxymethyl)glutathione dehydrogenase / alcohol dehydrogenase: AXE82_08300; alcohol dehydrogenase: AXE82_00065.
